beta-Alanine metabolism - Streptomyces griseoaurantiacus
KEGG pathway sgrs00410
Organism: Streptomyces griseoaurantiacus (Prokaryotes > Bacteria > Actinomycetota > Streptomyces)
Projected from a reference pathway through KEGG orthologs, so not all of it need apply to this organism.
Only part of this genome's gene assignments is listed here.
Class: Metabolism > Metabolism of other amino acids

Reactions:
* Propenoyl-CoA <=> 3-Hydroxypropionyl-CoA. 3-Hydroxypropionyl-CoA <=> Propenoyl-CoA + H2O (R03045, EC 4.2.1.17). Catalysed by enoyl-CoA hydratase: V9K83_09335.
* 3-Oxopropanoate => Acetyl-CoA. 3-Oxopropanoate + CoA + NAD+ <=> Acetyl-CoA + CO2 + NADH + H+ (R00705, EC 1.2.1.18, 1.2.1.27). Catalysed by malonate-semialdehyde dehydrogenase (acetylating) / methylmalonate-semialdehyde dehydrogenase: V9K83_02320.
* 3-Oxopropanoate => Acetyl-CoA. 3-Oxopropanoate + CoA + NADP+ <=> Acetyl-CoA + CO2 + NADPH + H+ (R00706, EC 1.2.1.18). Catalysed by malonate-semialdehyde dehydrogenase (acetylating) / methylmalonate-semialdehyde dehydrogenase: V9K83_02320.
* beta-Alanine <=> 3-Oxopropanoate. beta-Alanine + 2-Oxoglutarate <=> 3-Oxopropanoate + L-Glutamate (R00908, EC 2.6.1.19). Catalysed by 4-aminobutyrate aminotransferase / (S)-3-amino-2-methylpropionate transaminase / 5-aminovalerate transaminase: gabT (V9K83_08365).
* beta-Alanine => Pantothenate. ATP + (R)-Pantoate + beta-Alanine <=> AMP + Diphosphate + Pantothenate (R02473, EC 6.3.2.1). Catalysed by pantoate--beta-alanine ligase: panC (V9K83_14250).
* L-Aspartate => beta-Alanine. L-Aspartate <=> beta-Alanine + CO2 (R00489, EC 4.1.1.11). Catalysed by aspartate 1-decarboxylase: panD (V9K83_04020).
* 5,6-Dihydrouracil <=> 3-Ureidopropionate. 5,6-Dihydrouracil + H2O <=> 3-Ureidopropionate (R02269, EC 3.5.2.2). Catalysed by dihydropyrimidinase: hydA (V9K83_05810).
* 3-Aminopropanal => beta-Alanine. 3-Aminopropanal + NAD+ + H2O <=> beta-Alanine + NADH + H+ (R00904, EC 1.2.1.3). Catalysed by aldehyde dehydrogenase (NAD+): V9K83_04135, V9K83_12170.
* 4-Aminobutyraldehyde => 4-Aminobutanoate. 4-Aminobutyraldehyde + NAD+ + H2O <=> 4-Aminobutanoate + NADH + H+ (R02549, EC 1.2.1.3). Catalysed by aldehyde dehydrogenase (NAD+): V9K83_04135, V9K83_12170.
